RNA biosynthesis > RNA polymerase II-dependent transcription > MEDIATOR transcription co-activator complex > head module > MED6 component
Arabidopsis thaliana, MapMan bin assignment (Mercator4 X4, Ensembl Plants 39)

Identifier: 15.3.6.1.1
Parent bin: RNA biosynthesis > RNA polymerase II-dependent transcription > MEDIATOR transcription co-activator complex > head module

Genes assigned to this bin (1):
- MED6 (RNA polymerase transcriptional regulation mediator-like protein)
